Organism: Niveispirillum cyanobacteriorum. Proteins placed by automatic annotation (unreviewed entries).

Member: magnesium chelatase (EC 6.6.1.1). Genes: bchI (C0V82_18215, A0A2K9NGU3)
  protoporphyrin IX + Mg(2+) + ATP + H2O = Mg-protoporphyrin IX + ADP + phosphate + 3 H(+) [RHEA:13961]
Member: chlorophyllide a reductase (EC 1.3.7.15). Genes: bchZ (C0V82_18155, A0A2K9NGS0)
  3-deacetyl-3-(1-hydroxyethyl)bacteriochlorophyllide a + 2 oxidized [2Fe-2S]-[ferredoxin] + ADP + phosphate = 3-devinyl-3-(1-hydroxyethyl)chlorophyllide a + 2 reduced [2Fe-2S]-[ferredoxin] + ATP + H2O + H(+) [RHEA:48948]
  3-deacetyl-3-vinylbacteriochlorophyllide a + 2 oxidized [2Fe-2S]-[ferredoxin] + ADP + phosphate = chlorophyllide a + 2 reduced [2Fe-2S]-[ferredoxin] + ATP + H2O + H(+) [RHEA:37051]
  bacteriochlorophyllide a + 2 oxidized [2Fe-2S]-[ferredoxin] + ADP + phosphate = 3-acetyl-3-devinylchlorophyllide a + 2 reduced [2Fe-2S]-[ferredoxin] + ATP + H2O + H(+) [RHEA:48944]
Other members. Genes: bchY (C0V82_18160, A0A2K9NGT2)

Pathway: bacteriochlorophyll biosynthesis (porphyrin-containing compound metabolism) in Niveispirillum cyanobacteriorum.
